Phenylalanine metabolism - Methylococcus sp. EFPC2
KEGG pathway meef00360
Organism: Methylococcus sp. EFPC2 (Prokaryotes > Bacteria > other Gammaproteobacteria > Methylococcus)
Projected from a reference pathway through KEGG orthologs, so not all of it need apply to this organism.
Only part of this genome's gene assignments is listed here.
Class: Metabolism > Amino acid metabolism

[Reactions]
* trans-Cinnamate => cis-3-(3-Carboxyethenyl)-3,5-cyclohexadiene-1,2-diol. trans-Cinnamate + Oxygen + NADH + H+ <=> cis-3-(3-Carboxyethenyl)-3,5-cyclohexadiene-1,2-diol + NAD+ (R06783, EC 1.14.12.19). Catalysed by 3-phenylpropionate/trans-cinnamate dioxygenase ferredoxin component: JWZ97_10300.
* Phenylpropanoate => cis-3-(Carboxy-ethyl)-3,5-cyclo-hexadiene-1,2-diol. Phenylpropanoate + Oxygen + NADH + H+ <=> cis-3-(Carboxy-ethyl)-3,5-cyclo-hexadiene-1,2-diol + NAD+ (R06782, EC 1.14.12.19). Catalysed by 3-phenylpropionate/trans-cinnamate dioxygenase ferredoxin component: JWZ97_10300.
* Phenylpyruvate <=> L-Phenylalanine. L-Phenylalanine + 2-Oxoglutarate <=> Phenylpyruvate + L-Glutamate (R00694, EC 2.6.1.1). Catalysed by aspartate aminotransferase: JWZ97_04215.
